Organism: Paludifilum halophilum. Proteins placed by automatic annotation (unreviewed entries).

Sub-pathway: L-cysteine from L-serine
Step 1 of 2: serine O-acetyltransferase (EC 2.3.1.30). Genes: cysE (CHM34_15810, A0A235B3R8)
  L-serine + acetyl-CoA = O-acetyl-L-serine + CoA [RHEA:24560]
Step 2 of 2: cysteine synthase (EC 2.5.1.47). Genes: cysK (CHM34_16610, A0A235B1Z6), cysK (CHM34_12505, A0A235B5F2), cysK (CHM34_10305, A0A235B8B3)
  O-acetyl-L-serine + hydrogen sulfide = L-cysteine + acetate [RHEA:14829]

Pathway: L-cysteine biosynthesis (amino-acid biosynthesis) in Paludifilum halophilum.
